L-arginine biosynthesis in Bifidobacterium bohemicum DSM 22767

Class: Amino-acid biosynthesis. Proteins placed by automatic annotation (unreviewed entries).

Sub-pathway: N(2)-acetyl-L-ornithine from L-glutamate
Step 1 of 4: amino-acid N-acetyltransferase (EC 2.3.1.1); glutamate N-acetyltransferase (EC 2.3.1.35). Genes: argJ (BBOH_0145, A0A086ZJH3)
  L-glutamate + acetyl-CoA = N-acetyl-L-glutamate + CoA + H(+) [RHEA:24292]
  N(2)-acetyl-L-ornithine + L-glutamate = N-acetyl-L-glutamate + L-ornithine [RHEA:15349]
Step 2 of 4: acetylglutamate kinase (EC 2.7.2.8). Genes: argB (BBOH_0144, A0A086ZJH2)
  N-acetyl-L-glutamate + ATP = N-acetyl-L-glutamyl 5-phosphate + ADP [RHEA:14629]
Step 3 of 4: N-acetyl-gamma-glutamyl-phosphate reductase (EC 1.2.1.38). Genes: argC (BBOH_0146, A0A086ZJH4)
  N-acetyl-L-glutamate 5-semialdehyde + phosphate + NADP(+) = N-acetyl-L-glutamyl 5-phosphate + NADPH + H(+) [RHEA:21588]
Step 4 of 4: acetylornithine transaminase (EC 2.6.1.11). Genes: argD (BBOH_0143, A0A086ZJH1)
  N(2)-acetyl-L-ornithine + 2-oxoglutarate = N-acetyl-L-glutamate 5-semialdehyde + L-glutamate [RHEA:18049]

Sub-pathway: carbamoyl phosphate from bicarbonate
Step 1 of 1: carbamoyl-phosphate synthase (glutamine-hydrolyzing) (EC 6.3.5.5). Genes: carA (BBOH_1176, A0A086ZFW5)
  hydrogencarbonate + L-glutamine + 2 ATP + H2O = carbamoyl phosphate + L-glutamate + 2 ADP + phosphate + 2 H(+) [RHEA:18633]
  L-glutamine + H2O = L-glutamate + NH4(+) [RHEA:15889]
Step 1 of 1: carbamoyl-phosphate synthase (glutamine-hydrolyzing) (EC 6.3.5.5); carbamoyl-phosphate synthase (ammonia) (EC 6.3.4.16). Genes: carB (BBOH_1177, A0A086ZFW4)
  hydrogencarbonate + L-glutamine + 2 ATP + H2O = carbamoyl phosphate + L-glutamate + 2 ADP + phosphate + 2 H(+) [RHEA:18633]
  hydrogencarbonate + NH4(+) + 2 ATP = carbamoyl phosphate + 2 ADP + phosphate + 2 H(+) [RHEA:18029]

Sub-pathway: L-arginine from L-ornithine and carbamoyl phosphate
Step 2 of 3: argininosuccinate synthase (EC 6.3.4.5). Genes: argG (BBOH_0140, A0A086ZJG8)
  L-citrulline + L-aspartate + ATP = 2-(N(omega)-L-arginino)succinate + AMP + diphosphate + H(+) [RHEA:10932]
Step 3 of 3: argininosuccinate lyase (EC 4.3.2.1). Genes: argH (BBOH_0139, A0A086ZJG7)
  2-(N(omega)-L-arginino)succinate = fumarate + L-arginine [RHEA:24020]

Not placed at a step:
Other members. Genes: argR (BBOH_0141, A0A086ZJG9)
